A KEGG organism pathway
Organism: Peptoniphilus genitalis (Prokaryotes > Bacteria > other Bacillota > Peptoniphilus)
Genes are placed on KEGG's reference pathway by orthology. The organism may not use every step.
Only part of this genome's gene assignments is listed here.

Reaction sequence 1 (genes listed for only part of it)
Step 1: L-Histidine => Urocanate. L-Histidine <=> Urocanate + Ammonia (R01168, EC 4.3.1.3). Catalysed by histidine ammonia-lyase: hutH (M9426_03140).
Step 2: Urocanate => 4-Imidazolone-5-propanoate. Reaction R02914.
Step 3: 4-Imidazolone-5-propanoate => N-Formimino-L-glutamate. 4-Imidazolone-5-propanoate + H2O <=> N-Formimino-L-glutamate (R02288, EC 3.5.2.7). Catalysed by imidazolonepropionase: hutI (M9426_03205).
Step 4: N-Formimino-L-glutamate => N-Formyl-L-glutamate. Reaction R02286.
Step 5: N-Formyl-L-glutamate => L-Glutamate. Reaction R00525.
- Alternative to steps 4-5: N-Formimino-L-glutamate => L-Glutamate. N-Formimino-L-glutamate + H2O <=> L-Glutamate + Formamide (R02285, EC 3.5.3.8). Catalysed by formiminoglutamase: hutG (M9426_03670). Alternatively: 5-Formiminotetrahydrofolate + L-Glutamate <=> Tetrahydrofolate + N-Formimino-L-glutamate (R02287, EC 2.1.2.5). Catalysed by glutamate formiminotransferase / 5-formyltetrahydrofolate cyclo-ligase: ftcD (M9426_03135).

Name of this pathway: Histidine metabolism - Peptoniphilus genitalis
KEGG pathway pgk00340
Class: Metabolism > Amino acid metabolism

Modules complete in this genome
- Histidine degradation, histidine => N-formiminoglutamate => glutamate (M00045)
